Organism: Musa acuminata
Source: MapMan bin assignment (PLAZA 5.0)

Genes assigned to this bin (10):
Ma03_g20500, Ma04_g00590, Ma04_g29970, Ma04_g39340, Ma07_g00490, Ma07_g09330, Ma08_g28240, Ma08_g28250, Ma09_g05870, Ma10_g27590

MapMan bin: Protein modification > phosphorylation > TKL protein kinase superfamily > protein kinase (LRR-XV)
Identifier: 18.4.1.15
Parent bin: Protein modification > phosphorylation > TKL protein kinase superfamily
